Peptidoglycan biosynthesis in Pseudomonas nabeulensis

Class: Cell wall biogenesis. Proteins placed by automatic annotation (unreviewed entries).

Member: D-alanine--D-alanine ligase (EC 6.3.2.4). Genes: ddl (DYL61_12315, A0A4Z0B3X1), ddl (DYL61_06160, A0A4Z0B7F6)
  2 D-alanine + ATP = D-alanyl-D-alanine + ADP + phosphate + H(+) [RHEA:11224]
Member: UDP-N-acetylmuramate dehydrogenase (EC 1.3.1.98). Genes: murB (DYL61_05335, A0A4Z0B9I7)
  UDP-N-acetyl-alpha-D-muramate + NADP(+) = UDP-N-acetyl-3-O-(1-carboxyvinyl)-alpha-D-glucosamine + NADPH + H(+) [RHEA:12248]
Member: glutamate racemase (EC 5.1.1.3). Genes: murI (DYL61_05935, A0A4Z0B7B4)
  L-glutamate = D-glutamate [RHEA:12813]
Member: UDP-N-acetylmuramoyl-L-alanine--D-glutamate ligase (EC 6.3.2.9). Genes: murD (DYL61_12335, A0A4Z0B4W2)
  UDP-N-acetyl-alpha-D-muramoyl-L-alanine + D-glutamate + ATP = UDP-N-acetyl-alpha-D-muramoyl-L-alanyl-D-glutamate + ADP + phosphate + H(+) [RHEA:16429]
Member: UDP-N-acetylglucosamine 1-carboxyvinyltransferase (EC 2.5.1.7). Genes: murA (DYL61_07435, A0A4Z0B880)
  phosphoenolpyruvate + UDP-N-acetyl-alpha-D-glucosamine = UDP-N-acetyl-3-O-(1-carboxyvinyl)-alpha-D-glucosamine + phosphate [RHEA:18681]
Member: UDP-N-acetylmuramate--L-alanine ligase (EC 6.3.2.8). Genes: murC (DYL61_12320, A0A4Z0B5A4)
  UDP-N-acetyl-alpha-D-muramate + L-alanine + ATP = UDP-N-acetyl-alpha-D-muramoyl-L-alanine + ADP + phosphate + H(+) [RHEA:23372]
Member: UDP-N-acetylmuramoyl-L-alanyl-D-glutamate--2,6-diaminopimelate ligase (EC 6.3.2.13). Genes: murE (DYL61_12350, A0A4Z0B591)
  UDP-N-acetyl-alpha-D-muramoyl-L-alanyl-D-glutamate + meso-2,6-diaminopimelate + ATP = UDP-N-acetyl-alpha-D-muramoyl-L-alanyl-gamma-D-glutamyl-meso-2,6-diaminopimelate + ADP + phosphate + H(+) [RHEA:23676]
Member: peptidoglycan glycosyltransferase (EC 2.4.99.28). Genes: pbpC (DYL61_29010, A0A4Z0AG17), DYL61_25095 (A0A4Z0AMM8), mrcB (DYL61_25425, A0A4Z0AP05), DYL61_23660 (A0A4Z0AQT0), mtgA (DYL61_14220, A0A4Z0B2W8), ftsW (DYL61_12330, A0A4Z0B5M6), rodA (DYL61_10270, A0A4Z0B5M7), DYL61_09125 (A0A4Z0B7X8)
  [GlcNAc-(1->4)-Mur2Ac(oyl-L-Ala-gamma-D-Glu-L-Lys-D-Ala-D-Ala)](n)-di-trans,octa-cis-undecaprenyl diphosphate + beta-D-GlcNAc-(1->4)-Mur2Ac(oyl-L-Ala-gamma-D-Glu-L-Lys-D-Ala-D-Ala)-di-trans,octa-cis-undecaprenyl diphosphate = [GlcNAc-(1->4)-Mur2Ac(oyl-L-Ala-gamma-D-Glu-L-Lys-D-Ala-D-Ala)](n+1)-di-trans,octa-cis-undecaprenyl diphosphate + di-trans,octa-cis-undecaprenyl diphosphate + H(+) [RHEA:23708]
Member: UDP-N-acetylmuramoyl-tripeptide--D-alanyl-D-alanine ligase (EC 6.3.2.10). Genes: murF (DYL61_12345, A0A4Z0B3T4)
  D-alanyl-D-alanine + UDP-N-acetyl-alpha-D-muramoyl-L-alanyl-gamma-D-glutamyl-meso-2,6-diaminopimelate + ATP = UDP-N-acetyl-alpha-D-muramoyl-L-alanyl-gamma-D-glutamyl-meso-2,6-diaminopimeloyl-D-alanyl-D-alanine + ADP + phosphate + H(+) [RHEA:28374]
Member: phospho-N-acetylmuramoyl-pentapeptide-transferase (EC 2.7.8.13). Genes: mraY (DYL61_12340, A0A4Z0B4S0)
  UDP-N-acetyl-alpha-D-muramoyl-L-alanyl-gamma-D-glutamyl-meso-2,6-diaminopimeloyl-D-alanyl-D-alanine + di-trans,octa-cis-undecaprenyl phosphate = di-trans,octa-cis-undecaprenyl diphospho-N-acetyl-alpha-D-muramoyl-L-alanyl-D-glutamyl-meso-2,6-diaminopimeloyl-D-alanyl-D-alanine + UMP [RHEA:28386]
Member: undecaprenyldiphospho-muramoylpentapeptide beta-N-acetylglucosaminyltransferase (EC 2.4.1.227). Genes: murG (DYL61_12325, A0A4Z0B6B7)
  di-trans,octa-cis-undecaprenyl diphospho-N-acetyl-alpha-D-muramoyl-L-alanyl-D-glutamyl-meso-2,6-diaminopimeloyl-D-alanyl-D-alanine + UDP-N-acetyl-alpha-D-glucosamine = di-trans,octa-cis-undecaprenyl diphospho-[N-acetyl-alpha-D-glucosaminyl-(1->4)]-N-acetyl-alpha-D-muramoyl-L-alanyl-D-glutamyl-meso-2,6-diaminopimeloyl-D-alanyl-D-alanine + UDP + H(+) [RHEA:31227]
Other members. Genes: mrdA (DYL61_18950, A0A4Z0AXM7), DYL61_17425 (A0A4Z0AZW0), DYL61_13515 (A0A4Z0B5I5), mrdA (DYL61_10265, A0A4Z0B5R5), ftsI (DYL61_12355, A0A4Z0B619), DYL61_10285 (A0A4Z0B6Y9), murJ (DYL61_05815, A0A4Z0B9S0), DYL61_02405 (A0A4Z0BAZ5)
